Organism: Miscanthus sinensis
Source: MapMan bin assignment (PLAZA 5.0)

Genes assigned to this bin (4):
Misin05G372200, Misin06G381200, Misin07G514600, Misin08G296100

MapMan bin: Multi-process regulation > Programmed Cell Death (PCD) system > CPR5-CKI signalling pathway > regulatory nucleoporin (CPR5)
Identifier: 27.2.9.1
Parent bin: Multi-process regulation > Programmed Cell Death (PCD) system > CPR5-CKI signalling pathway
